Organism: Saccharum spontaneum
Source: MapMan bin assignment (PLAZA 5.0)

Ring Complex (19):
Sspon.05G0003670-1P, Sspon.07G0012500-1A, Sspon.07G0012500-3D, Sspon.05G0003670-2B, Sspon.07G0012670-3D, Sspon.02G0013690-3C, Sspon.07G0012670-2B, Sspon.02G0013690-4D, Sspon.02G0035540-1B, Sspon.05G0003670-3C, Sspon.02G0013690-2B, Sspon.05G0003670-1A, Sspon.02G0017690-2C, Sspon.07G0012500-2C, Sspon.05G0023860-1B, Sspon.02G0013690-1A, Sspon.07G0012670-1A, Sspon.02G0017690-1A, Sspon.05G0005140-1A

Augmin Ring Complex recruiting complex (27):
Sspon.04G0029670-1B, Sspon.02G0015220-4D, Sspon.02G0015220-3C, Sspon.02G0006270-1A, Sspon.02G0015220-1P, Sspon.06G0008540-2C, Sspon.06G0008540-3D, Sspon.02G0015220-1A, Sspon.02G0015250-1A, Sspon.08G0022800-1B, Sspon.06G0009360-1P, Sspon.06G0009360-3D, Sspon.01G0062910-1D, Sspon.06G0002210-2D, Sspon.06G0009360-2C, Sspon.06G0009360-1A, Sspon.06G0010620-3C, Sspon.04G0029670-2C, Sspon.02G0041700-3D, Sspon.02G0015220-2B, Sspon.06G0010620-4D, Sspon.06G0002210-1A, Sspon.06G0022780-2D, Sspon.02G0014510-1A, Sspon.06G0022780-1B,
Sspon.06G0010620-1A, Sspon.08G0022800-2D

CCT-interacting folding cofactor (4):
Sspon.06G0016820-1A, Sspon.06G0016820-4D, Sspon.06G0016820-2B, Sspon.06G0016820-3C

MapMan bin: Cytoskeleton organisation > microtubular network > microtubule Tubulin heterodimer formation
Identifier: 20.1.2
Parent bin: Cytoskeleton organisation > microtubular network
Child terms with annotated genes: Cytoskeleton organisation > microtubular network > microtubule Tubulin heterodimer formation > gamma-Tubulin Ring Complex (gamma-TuRC) (19); Cytoskeleton organisation > microtubular network > microtubule Tubulin heterodimer formation > Augmin gamma-Tubulin Ring Complex recruiting complex (27); Cytoskeleton organisation > microtubular network > microtubule Tubulin heterodimer formation > CCT-interacting tubulin folding cofactor (PLP3) (4)
